MapMan bin: RNA processing > RNA 3'-end processing > mRNA polyadenylation > Cleavage and Polyadenylation Specificity Factor (CPSF) complex > nuclease component CPSF73-II
Species: Oryza alta
Database: MapMan bin assignment (PLAZA 5.0)
Identifier: 16.3.1.2.4
Parent bin: RNA processing > RNA 3'-end processing > mRNA polyadenylation > Cleavage and Polyadenylation Specificity Factor (CPSF) complex

Genes assigned to this bin (2):
- GWHGAZTO051231
- GWHGAZTO097662
